Pathway: Hippo signaling pathway - fly - Eucyclogobius newberryi (tidewater goby)
KEGG pathway eny04391
Organism: Eucyclogobius newberryi (tidewater goby) (Eukaryotes > Animals > Fishes > other Teleostei)
Genes are placed on KEGG's reference pathway by orthology. The organism may not use every step.
Class: Environmental Information Processing > Signal transduction

Interactions and regulation (reference wiring, genes placed by orthology)
Key: -> activation, -| inhibition, => induced expression, =| repressed expression, --- binding, -+- dissociation, ..> indirect effect, -/- lost interaction, ... state change.
fjx1 -| dchs1b/dchs2/140372353 [DCHS1_2]
dchs1b/dchs2/140372353 [DCHS1_2] --- fat4/140372634 [FAT4]
csnk1e/140358706 [CSNK1E] -> fat4/140372634 [FAT4] (phosphorylation)
lix1l -> fat4/140372634 [FAT4]
llgl1/llgl2 -| prkci
prkci -> rassf2b/rassf4a (indirect effect)
actb2/140378198 [ACTB_G1] -| lats1/lats2 (indirect effect)
lats1/lats2 -| yap1/140360769 [YAP1] (phosphorylation)
rerea/rereb --- fat4/140372634 [FAT4]
fjx1 -> fat4/140372634 [FAT4]
mapk8a group (mapk8a, mapk9, mapk10, mapk8b) -| lats1/lats2 (indirect effect)
nf2a/nf2b --- wwc1
nf2a/nf2b -> sav1
wwc1 -> sav1
the complex of yap1/140360769 [YAP1] + tead1a group (tead1a, tead3a, tead1b, 140349220 [TEAD], 140365606 [TEAD]) => ccne2/ccne1; myca; wwc1; fjx1; crb2b group (crb2b, crb1, crb2a, 140356330 [CRB]); wnt1
crb2b group --- crb2b group
ajuba/limd1a/wtip -| sav1; lats1/lats2
llgl1/llgl2 -| yap1/140360769 [YAP1] (indirect effect)
the complex of tshz3a group (tshz3a, tshz2, tshz3b, 140361940 [TSHZ], 140374162 [TSHZ]) + yap1/140360769 [YAP1] => myca

Genes
wnt1 (140363405): wingless-type MMTV integration site family, member 1 [K03209]
ppp2r1bb (140377699): serine/threonine-protein phosphatase 2A regulatory subunit A [K03456]
140364812: partitioning defective protein 3 [K04237]
140351017: serine/threonine-protein phosphatase 2A regulatory subunit B [K04354]
140354611: serine/threonine-protein phosphatase 2A regulatory subunit B [K04354]
ppp2r2ba (140354634): serine/threonine-protein phosphatase 2A regulatory subunit B [K04354]
ppp2r2ab (140367216): serine/threonine-protein phosphatase 2A regulatory subunit B [K04354]
ppp2r2ca (140376994): serine/threonine-protein phosphatase 2A regulatory subunit B [K04354]
myca (140364729): Myc proto-oncogene protein [K04377]
140354063: serine/threonine-protein phosphatase 2A catalytic subunit beta isoform-like [K04382; EC 3.1.3.16]
ppp2cab (140360700): serine/threonine-protein phosphatase 2A catalytic subunit alpha isoform [K04382; EC 3.1.3.16]
mapk8a (140351310): mitogen-activated protein kinase 8/9/10 (c-Jun N-terminal kinase) [K04440; EC 2.7.11.24]
mapk9 (140354191): mitogen-activated protein kinase 8/9/10 (c-Jun N-terminal kinase) [K04440; EC 2.7.11.24]
mapk10 (140367962): mitogen-activated protein kinase 8/9/10 (c-Jun N-terminal kinase) [K04440; EC 2.7.11.24]
mapk8b (140368576): mitogen-activated protein kinase 8/9/10 (c-Jun N-terminal kinase) [K04440; EC 2.7.11.24]
smad1 (140377341): mothers against decapentaplegic homolog 1 [K04676]
rerea (140363522): arginine-glutamic acid dipeptide repeats protein [K05628]
rereb (140365819): arginine-glutamic acid dipeptide repeats protein [K05628]
actb2 (140358729): (RefSeq) actin, cytoplasmic 2 [K05692]
140378198: actin, cytoplasmic 2 [K05692]
prkci (140356068): atypical protein kinase C iota type [K06069; EC 2.7.11.13]
pals1b (140360704): MAGUK p55 subfamily member 5 [K06091]
pals1a (140370586): MAGUK p55 subfamily member 5 [K06091]
140346162: partitioning defective protein 6 [K06093]
140348181: partitioning defective protein 6 [K06093]
pard6a (140348857): partitioning defective protein 6 [K06093]
pard6gb (140361923): partitioning defective protein 6 [K06093]
llgl1 (140358010): lethal(2) giant larvae protein [K06094]
llgl2 (140369539): lethal(2) giant larvae protein [K06094]
ccne2 (140373848): G1/S-specific cyclin-E1 [K06626]
ccne1 (140381567): G1/S-specific cyclin-E1 [K06626]
140361278: 14-3-3 protein epsilon [K06630]
ywhae1 (140368601): 14-3-3 protein epsilon [K06630]
mob1a (140347639): MOB kinase activator 1A [K06685]
lats1 (140359842): serine/threonine-protein kinase LATS1/2 [K08791; EC 2.7.11.1]
lats2 (140359845): serine/threonine-protein kinase LATS1/2 [K08791; EC 2.7.11.1]
140358706: casein kinase 1, epsilon [K08960; EC 2.7.11.1]
csnk1e (140369550): casein kinase 1, epsilon [K08960; EC 2.7.11.1]
tshz3a (140348578): teashirt [K09236]
140361940: teashirt [K09236]
tshz2 (140362684): teashirt [K09236]
140374162: teashirt [K09236]
tshz3b (140380939): teashirt [K09236]
tead1a (140348963): transcriptional enhancer factor [K09448]
140349220: transcriptional enhancer factor [K09448]
tead3a (140363348): transcriptional enhancer factor [K09448]
140365606: transcriptional enhancer factor [K09448]
tead1b (140381356): transcriptional enhancer factor [K09448]
rassf2b (140347327): Ras association domain-containing protein 2/4 [K09851]
rassf4a (140351266): Ras association domain-containing protein 2/4 [K09851]
tp63 (140353601): tumor protein p63 [K10149]
140353570: disks large protein 1 [K12076]
dlg1b (140356735): disks large protein 1 [K12076]
scrib (140364744): protein scribble [K16175]
dchs1b (140360622): protocadherin-16/23 [K16507]
140372353: protocadherin-16/23 [K16507]
dchs2 (140378026): protocadherin-16/23 [K16507]
fat4 (140348920): protocadherin Fat 4 [K16669]
140372634: protocadherin Fat 4 [K16669]
lix1l (140361935): LIX1-like protein [K16673]
fjx1 (140349105): four-jointed box protein 1 [K16674]
zdhhc14 (140370160): palmitoyltransferase ZDHHC14/18 [K16675; EC 2.3.1.225]
zdhhc18a (140373860): palmitoyltransferase ZDHHC14/18 [K16675; EC 2.3.1.225]
lpp (140354473): lipoma-prefererred partner [K16676]
140361463: lipoma-prefererred partner [K16676]
crb2b (140347170): protein crumbs [K16681]
crb1 (140353535): protein crumbs [K16681]
140356330: protein crumbs [K16681]
crb2a (140367540): protein crumbs [K16681]
ajuba (140371442): LIM domain-containing protein [K16682]
limd1a (140374356): LIM domain-containing protein [K16682]
wtip (140380613): LIM domain-containing protein [K16682]
nf2a (140346671): (RefSeq) NF2, moesin-ezrin-radixin like (MERLIN) tumor suppressor a isoform X1 [K16684]
nf2b (140360575): (RefSeq) NF2, moesin-ezrin-radixin like (MERLIN) tumor suppressor b [K16684]
wwc1 (140360672): protein KIBRA [K16685]
sav1 (140371042): scaffold protein salvador [K16686]
140360769: transcriptional coactivator YAP1 [K16687]
yap1 (140366896): transcriptional coactivator YAP1 [K16687]
dlg5a (140351529): discs large protein 5 [K24050]
140369028: discs large protein 5 [K24050]
